A KEGG organism pathway
Organism: Synechocystis sp. PCC 6803 (Prokaryotes > Bacteria > Cyanobacteriota > Synechocystis)
The steps and any description are KEGG's general ones. This genome's genes are matched to them by orthology.

Reactions:
* Plastoquinol + Oxidized plastocyanin => Plastoquinone + Reduced plastocyanin. Plastoquinol + 2 Oxidized plastocyanin + 2 H+ <=> Plastoquinone + 2 Reduced plastocyanin + 4 H+ (R03817, EC 7.1.1.6). Catalysed by cytochrome b6-f complex iron-sulfur subunit: petC (MYO_110630), petC (MYO_117060), petC (MYO_131630).
* Plastoquinone + H2O => Plastoquinol + Oxygen. 2 H2O + 2 Plastoquinone + 4 hn <=> Oxygen + 2 Plastoquinol (R09503, EC 1.10.3.9). Catalysed by photosystem II P680 reaction center D1 protein: psbA3 (MYO_116700), psbA1 (MYO_131590), psbA2 (MYO_180); photosystem II P680 reaction center D2 protein: psbD (MYO_112350), psbD2 (MYO_129160).
* Reduced plastocyanin + Oxidized ferredoxin => Oxidized plastocyanin + Reduced ferredoxin. Reduced plastocyanin + Oxidized ferredoxin + hn <=> Oxidized plastocyanin + Reduced ferredoxin (R09542, EC 1.97.1.12). Catalysed by photosystem I P700 chlorophyll a apoprotein A1: psaA (MYO_18690); photosystem I P700 chlorophyll a apoprotein A2: psaB (MYO_18700); photosystem I iron-sulfur center: psaC (MYO_120930).

Other genes on the map:
* psbB (MYO_125200): photosystem II CP47 protein [K02704]
* psbC (MYO_112340): photosystem II CP43 protein [K02705]
* psbE (MYO_15220): cytochrome b559 a subunit [K02707]
* psbF (MYO_15230): cytochrome b559 b subunit [K02708]
* psbH (MYO_110640): photosystem II PsbH protein [K02709]
* psbI (MYO_121420): photosystem II PsbI protein [K02710]
* psbJ (MYO_15250): photosystem II PsbJ protein [K02711]
* psbK (MYO_15050): photosystem II PsbK protein [K02712]
* psbL (MYO_15240): photosystem II PsbL protein [K02713]
* psbM (MYO_11300): photosystem II PsbM protein [K02714]
* psbO (MYO_119190): photosystem II manganese-stabilizing polypeptide [K02716]
* MYO_114560: hypothetical protein [K02717]
* psbT (MYO_121890): photosystem II PsbT protein [K02718]
* psbU (MYO_12730): photosystem II 12 kD extrinsic protein [K02719]
* psbV (MYO_119590): cytochrome c550 [K02720]
* psbX (MYO_123720): photosystem II PsbX protein [K02722]
* ycf32 (MYO_111560): Ycf32 [K02723]
* ycf9 (MYO_110020): Ycf9 [K02724]
* psbZ (MYO_119050): photosystem II 11 kD protein [K08902]
* psb13 (MYO_1400): photosystem II 13 kD protein [K08903]
* MYO_112130: photosystem II 13kD protein (PsbW)-like protein [K08904]
* psaD (MYO_11100): photosystem I subunit II [K02692]
* psaE (MYO_118260): photosystem I subunit IV [K02693]
* psaF (MYO_115460): photosystem I subunit III [K02694]
* psaI (MYO_131040): photosystem I subunit VIII [K02696]
* psaJ (MYO_115450): photosystem I subunit IX [K02697]
* psaK (MYO_11420): photosystem I subunit X [K02698]
* psaK (MYO_129960): photosystem I subunit X [K02698]
* psaL (MYO_131030): photosystem I subunit XI [K02699]
* psaM (MYO_14340): photosystem I PsaM subunit [K02700]
* petA (MYO_110620): apocytochrome f [K02634]
* petB (MYO_122040): cytochrome b6 [K02635]
* petD (MYO_122050): cytochrome b6-f complex subunit 4 [K02637]
* petG (MYO_116770): PetG subunit of the cytochrome b6f complex [K02640]
* petM (MYO_128260): cytochrome b6-f complex subunit PetM [K02643]
* ycf6 (MYO_11470): cytochrome b6-f complex subunit VIII [K03689]
* petE (MYO_122880): plastocyanin [K02638]
* petF (MYO_116890): ferredoxin [K02639]
* petF (MYO_119980): ferredoxin [K02639]
* petF (MYO_122560): ferredoxin [K02639]
* petF (MYO_18600): ferredoxin [K02639]
* petH (MYO_119020): ferredoxin-NADP oxidoreductase [K02641; EC 1.18.1.2]
* petJ (MYO_17850): cytochrome c553 [K08906]
* atpE (MYO_115260): ATP synthase e subunit [K02114]
* atpB (MYO_115250): ATP synthase b subunit [K02112; EC 7.1.2.2, 7.2.2.1]
* atpC (MYO_11570): ATP synthase g subunit [K02115]
* atpA (MYO_11580): ATP synthase a subunit [K02111; EC 7.1.2.2, 7.2.2.1]
* atpD (MYO_11590): ATP synthase d subunit [K02113]
* atpF (MYO_11600): ATP synthase subunit b [K02109]
* atpG (MYO_11610): ATP synthase subunit b' [K02109]
* atpH (MYO_11620): ATP synthase subunit c [K02110]
* atpI (MYO_11630): ATP synthase subunit a [K02108]

Name of this pathway: Photosynthesis - Synechocystis sp. PCC 6803
KEGG pathway syz00195
Class: Metabolism > Energy metabolism

Modules complete in this genome:
* F-type ATPase, prokaryotes and chloroplasts (M00157)
* Photosystem II (M00161)
* Photosystem I (M00163)
